Organism: Cucumis sativus
Source: MapMan bin assignment (MapMan store resource 536)

Genes assigned to this bin (1):
- csav3_3g042460

MapMan bin: Carbohydrate metabolism > starch metabolism > degradation > dephosphorylation > alpha-amylase-binding scaffold protein (LSF1)
Identifier: 3.2.3.2.3
Parent bin: Carbohydrate metabolism > starch metabolism > degradation > dephosphorylation
